Lipid IV(A) biosynthesis in Candidatus Mcinerneyibacterium aminivorans

Class: Glycolipid biosynthesis. Proteins placed by automatic annotation (unreviewed entries).

Sub-pathway: lipid IV(A) from (3R)-3-hydroxytetradecanoyl-[acyl-carrier-protein] and UDP-N-acetyl-alpha-D-glucosamine
Step 2 of 6: UDP-3-O-acyl-N-acetylglucosamine deacetylase (EC 3.5.1.108). Genes: lpxC (FXF47_02055, A0A5D0MFR9)
  a UDP-3-O-[(3R)-3-hydroxyacyl]-N-acetyl-alpha-D-glucosamine + H2O = a UDP-3-O-[(3R)-3-hydroxyacyl]-alpha-D-glucosamine + acetate [RHEA:67816]
